Organism: Tarenaya hassleriana
Source: PlantRegMap
Method: promoter motif matches that lie in conserved elements or pass the FunTFBS conservation filter

Targets with a functional binding site (FunTFBS) (423):
LOC104816886, LOC104800158, LOC104815040, LOC104826354, LOC104798742, LOC104806493, LOC104804188, LOC104808171, LOC104817526, LOC104824329, LOC104816460, LOC104813994, LOC104813600, LOC104802618, LOC104808149, LOC104818849, LOC104806533, LOC104821801, LOC104818191, LOC104817426, LOC104803417, LOC104807557, LOC104819168, LOC104825425, LOC104798778,
LOC104798329, LOC104801026, LOC104808857, LOC104801457, LOC104814031, LOC104808336, LOC104806719, LOC104814950, LOC104824925, LOC104798984, LOC104805531, LOC104818250, LOC104814421, LOC104821744, LOC104801794, LOC104809569, LOC104819410, LOC104813174, LOC104817605, LOC104820303, LOC104815952, LOC104810751, LOC104801756, LOC104801260, LOC104826774,
LOC104817230, LOC104802114, LOC104822275, LOC104825130, LOC104805626, LOC104801012, LOC104807585, LOC104808692, LOC104806492, LOC104803208, LOC104815105, LOC104802999, LOC104804778, LOC104827005, LOC104813433, LOC104816418, LOC104817444, LOC104826998, LOC104808676, LOC104823994, LOC104812463, LOC104819935, LOC104816556, LOC104802880, LOC104802534,
LOC104815951, LOC104806502, LOC104813936, LOC104806578, LOC104816000, LOC104819742, LOC104813592, LOC104799609, LOC104816016, LOC104799455, LOC104807821, LOC104821075, LOC104822914, LOC104803389, LOC104814098, LOC104802167, TRNAM-CAU, LOC104824889, LOC104806453, LOC104803950, LOC104818262, LOC104826875, LOC104811168, LOC104813954, LOC104815900,
LOC104825508, LOC104819281, LOC104821093, LOC104811917, LOC104800700, LOC104810494, LOC104802952, LOC104811372, LOC104825068, LOC104805977, LOC104824761, LOC104800259, LOC104812762, LOC104826832, LOC104807951, LOC104799501, LOC104811166, LOC104800324, LOC104815551, LOC104808251, LOC104818280, LOC104817269, LOC104820010, LOC104808244, LOC104820317,
LOC104805341, LOC104813577, LOC104827291, LOC104806353, LOC104817285, LOC104810634, LOC104826121, LOC104813817, LOC104811438, LOC104817303, LOC104804237, LOC104799251, LOC104810072, LOC104806825, LOC104819049, LOC104814873, LOC104802082, LOC104806841, LOC104807449, LOC104805331, LOC104810725, LOC104816953, LOC104825129, LOC104819289, LOC104798971,
LOC104805891, LOC104812573, LOC104799264, LOC104807267, LOC104819745, LOC104822224, LOC104807654, LOC104807377, LOC104818056, LOC104804239, LOC104812467, LOC104813444, LOC104812023, LOC104827009, LOC104825344, LOC104814343, LOC104805263, LOC104812107, LOC104804780, LOC104822519, LOC104826131, LOC104816272, LOC104825108, LOC104814383, LOC104817274,
LOC104804797, LOC104802453, LOC104822839, LOC104805470, LOC104815573, LOC104800228, LOC104798995, LOC104814269, LOC104808675, LOC104811727, LOC104818427, LOC104813790, LOC104822801, LOC104827064, LOC104819297, LOC104813942, LOC104824479, LOC104811965, LOC104801025, LOC104804815, LOC104798472, LOC104804061, LOC104813946, LOC104826990, LOC104812431,
LOC104822385, LOC104802417, LOC104798953, LOC104805637, LOC104816426, LOC104826697, LOC104816314, LOC104799434, LOC104814142, LOC104824304, LOC104823271, LOC104826120, LOC104803929, LOC104799654, LOC104806794, LOC104814151, LOC104805621, LOC104813814, LOC104821942, LOC104802723, LOC104800264, LOC104805824, LOC104811660, LOC104802166, LOC104825465,
LOC104824890, LOC104814790, LOC104805892, LOC104813204, LOC104807612, LOC104804581, LOC104805324, LOC104804251, LOC104802836, LOC104810326, LOC104803916, LOC104801279, LOC104816317, LOC104811628, LOC104798648, LOC104799202, LOC104799452, LOC104819430, LOC104811741, LOC104805311, LOC104825308, LOC104816630, LOC104818192, LOC104799295, LOC104823247,
LOC104821778, LOC104819590, LOC104799200, LOC104820999, LOC104813686, LOC104803810, LOC104799426, LOC104798515, LOC104805113, LOC104805469, LOC104827018, LOC104816717, LOC104812665, LOC104813005, LOC104802107, LOC104805390, LOC104816581, LOC104816651, LOC104816344, LOC104806195, LOC104810080, LOC104801797, LOC104798665, LOC104825073, LOC104822903,
LOC104808289, LOC104824570, LOC104802267, LOC104806390, LOC104802967, LOC104799007, LOC104815387, LOC104825693, LOC104800907, LOC104808111, LOC104812346, LOC104802064, LOC104800258, LOC104823909, LOC104820533, LOC104814649, LOC104815395, LOC104805566, LOC104811421, LOC104803666, LOC104803623, LOC104800470, LOC104814714, LOC104804094, LOC104805075,
LOC104820040, LOC104806191, LOC104825307, LOC104823756, LOC104806792, LOC104825031, LOC104826997, LOC104818659, LOC104823227, LOC104823427, LOC104813447, LOC104819574, LOC104798726, LOC104827016, LOC104820958, LOC104800162, LOC104801871, LOC104811205, LOC104802422, LOC104817305, LOC104817794, LOC104819116, LOC104824948, LOC104799846, LOC104809929,
LOC104821719, LOC104820998, LOC104802013, LOC104811044, LOC104798446, LOC104814486, LOC104818296, LOC104799588, LOC104818464, LOC104808364, LOC104804600, LOC104820273, LOC104813030, LOC104826930, LOC104827469, LOC104816416, LOC104812193, LOC104814885, LOC104816623, LOC104809943, LOC104814493, LOC104824645, LOC104803342, LOC104815908, LOC104802022,
LOC104800113, LOC104820560, LOC104811289, LOC104814874, LOC104825454, LOC104806676, LOC104812149, LOC104822700, LOC104821083, LOC104803766, LOC104812718, LOC104824365, LOC104810467, LOC104814968, LOC104802231, LOC104819905, LOC104810151, LOC104806459, LOC104807942, LOC104821187, LOC104804186, LOC104809296, LOC104822162, LOC104802048, LOC104802724,
LOC104807751, LOC104811466, LOC104816313, LOC104806286, LOC104810761, LOC104802970, LOC104815964, LOC104817440, LOC104821416, LOC104825540, LOC104807274, LOC104827014, LOC104800906, LOC104802051, LOC104821547, LOC104799972, LOC104815973, LOC104806173, LOC104805147, LOC104804166, LOC104807878, LOC104812499, LOC104813118, LOC104802138, LOC104824913,
LOC104814093, LOC104823566, LOC104816598, LOC104827056, LOC104798487, LOC104809782, LOC104810753, LOC104826011, LOC104802802, LOC104813330, LOC104821265, LOC104823349, LOC104798724, LOC104803917, LOC104826734, LOC104823722, LOC104823562, LOC104807941, LOC104821725, LOC104823383, LOC104813511, LOC104821205, LOC104805354

Targets with a motif in a conserved element (429):
LOC104806157, LOC104798694, LOC104814204, LOC104820163, LOC104815043, LOC104818723, LOC104821154, LOC104808558, LOC104819764, LOC104819639, LOC104801652, LOC104807725, LOC104817031, LOC104823404, LOC104827479, LOC104806426, LOC104820781, LOC104815679, LOC104827114, LOC104819867, LOC104816257, LOC104812797, LOC104806760, LOC104813708, LOC104822649,
LOC104820911, LOC104800929, LOC104801946, LOC104825748, LOC104823466, LOC104813990, LOC104816473, LOC104806431, LOC104813726, LOC104807484, LOC104820769, LOC104823533, LOC104804379, LOC104802457, LOC104804215, LOC104819752, LOC104809542, LOC104800709, LOC104798438, LOC104799890, LOC104822016, LOC104811902, LOC104801850, LOC104804030, LOC104816366,
LOC104810774, LOC104820881, LOC104810567, LOC104800195, LOC104804193, LOC104802754, LOC104804503, LOC104812338, LOC104800044, LOC104808773, LOC104810830, LOC104813226, LOC104810535, LOC104820423, LOC104809821, LOC104816264, LOC104806836, LOC104810734, LOC104814921, LOC104812554, LOC104811052, LOC104814896, LOC104823297, LOC104817704, LOC104819357,
LOC104820768, LOC104802406, LOC104807948, LOC104826895, LOC104814876, LOC104807795, LOC104822167, LOC104827404, LOC104814875, LOC104827476, LOC104826061, LOC104800803, LOC104826629, LOC104812845, LOC104818620, LOC104806495, LOC104812666, LOC104819480, LOC104812692, LOC104811030, LOC104826302, LOC104798722, LOC104825367, LOC104804271, LOC104805213,
LOC104810816, LOC104810010, LOC104824426, LOC104819225, LOC104823697, LOC104811514, LOC104803868, LOC104826029, LOC104825951, LOC104826342, LOC104813944, LOC104817749, LOC104817981, LOC104803444, LOC104805280, LOC104819296, LOC104820131, LOC104802603, LOC104815756, LOC104802848, LOC104824354, LOC104819575, LOC104818493, LOC104823380, LOC104806167,
LOC104803809, LOC104801398, LOC104805555, LOC104811934, LOC104799971, LOC104809899, LOC104817313, LOC104804116, LOC104807918, TRNAA-UGC, LOC104826928, LOC104807595, LOC104805667, LOC104807234, LOC104823420, LOC104806383, LOC104805159, LOC104805185, LOC104806535, LOC104820561, LOC104802670, LOC104807348, LOC104819256, LOC104825324, LOC104810728,
LOC104800733, LOC104800663, LOC104815540, LOC104825841, LOC104813364, LOC104802944, LOC104804096, LOC104817978, TRNAG-UCC, LOC104805295, LOC104818914, LOC104815761, TRNAL-CAG, LOC104822244, LOC104815972, LOC104813881, LOC104823381, LOC104799189, LOC104815678, LOC104817513, LOC104803355, LOC104804179, LOC104825826, LOC104824463, LOC104810298,
LOC104801599, LOC104815674, LOC104818731, LOC104825797, LOC104821432, LOC104804335, LOC104801102, LOC104808827, LOC104803614, LOC104816471, LOC104826597, LOC104801254, LOC104815943, LOC104816151, LOC104811018, LOC104826771, LOC104811802, LOC104798780, LOC104823486, LOC104815442, LOC104807493, LOC104805851, LOC104820897, LOC104812255, LOC104814405,
LOC104798463, LOC104818734, LOC104819721, LOC104817797, LOC104810910, LOC104809074, LOC104812170, LOC104804649, LOC104798403, LOC104805087, LOC104825016, LOC104821709, LOC104798589, LOC104824247, LOC104821261, LOC104814835, LOC104807789, LOC104818863, LOC104817385, LOC104804612, LOC104805273, LOC104818698, LOC104809449, LOC104816544, LOC104810735,
LOC104822774, LOC104809608, LOC104824900, LOC104801060, LOC104827323, LOC104809433, LOC104806783, LOC104824427, LOC104817473, LOC104802903, LOC104817642, LOC104814863, LOC104819025, LOC104799229, LOC104798422, LOC104825838, LOC104808568, LOC104818697, LOC104810845, LOC104807235, LOC104816363, LOC104808607, LOC104819372, LOC104821637, LOC104815672,
LOC104818800, LOC104806215, LOC104825365, LOC104809541, LOC104798537, LOC104827730, LOC104808262, LOC104826253, LOC104810344, LOC104824652, LOC104822022, LOC104821065, LOC104800342, LOC104810782, LOC104827198, LOC104806168, TRNAF-GAA, LOC104822457, LOC104802444, LOC104802995, LOC104818674, LOC104805613, LOC104810527, LOC104820181, LOC104819638,
LOC104820675, LOC104821066, LOC104816271, LOC104823655, LOC104803068, LOC104805738, LOC104826150, LOC104817356, LOC104799407, LOC104815868, LOC104826343, LOC104810808, LOC104803239, LOC104802085, LOC104813649, LOC104807629, LOC104818511, LOC104803356, LOC104808535, LOC104821603, LOC104801352, LOC104806933, LOC104818884, LOC104803345, LOC104822274,
LOC104816638, LOC104820827, LOC104808797, LOC104827545, LOC104809319, LOC104824532, LOC104818426, LOC104823142, LOC104802800, LOC104810846, LOC104804545, LOC104820861, LOC104822041, LOC104806114, LOC104803559, LOC104801438, LOC104809968, LOC104817194, LOC104802727, LOC104804671, LOC104804115, LOC104808848, LOC104824946, LOC104807432, LOC104816612,
LOC104803840, LOC104806759, LOC104817355, LOC104811029, LOC104800503, LOC104805834, LOC104817173, LOC104800142, LOC104824134, LOC104809017, LOC104811415, LOC104807670, LOC104814572, LOC104802042, LOC104799449, LOC104803022, LOC104800802, LOC104798793, LOC104812743, LOC104798483, LOC104818858, LOC104810675, LOC104825115, LOC104812842, LOC104805988,
LOC104812497, LOC104803848, LOC104827360, LOC104815041, LOC104816365, LOC104802629, LOC104825941, LOC104824932, LOC104802041, LOC104800747, LOC104817270, LOC104822643, LOC104803750, LOC104810941, LOC104810723, LOC104823172, LOC104802261, LOC104800806, LOC104800466, LOC104821732, LOC104811908, LOC104827199, LOC104808591, LOC104800155, LOC104800823,
LOC104823746, LOC104826197, LOC104810947, LOC104812233, LOC104820862, LOC104811852, LOC104820807, LOC104816203, LOC104803945, LOC104817369, LOC104821280, LOC104805158, LOC104803995, LOC104816099, LOC104818767, LOC104812925, LOC104825159, LOC104820750, LOC104826641, LOC104814139, LOC104802271, LOC104807233, LOC104824606, LOC104822404, LOC104819016,
LOC104809721, LOC104815300, LOC104800768, LOC104800622, LOC104821370, LOC104808812, LOC104814105, LOC104809955, LOC104811796, LOC104799125, LOC104825320, LOC104809719, LOC104800684, LOC104800188, LOC104812854, LOC104817982, LOC104801664, LOC104799489, LOC104823980, LOC104800645, LOC104821858, LOC104824474, LOC104798968, LOC104800710, LOC104821625,
LOC104826298, LOC104800722, LOC104801043, LOC104801343

Regulon: LOC104810682 targets
Product: GATA transcription factor 25-like
